Isopentenyl diphosphate biosynthesis via mevalonate pathway in Periconia macrospinosa

Class: Isoprenoid biosynthesis. Proteins placed by automatic annotation (unreviewed entries).

Sub-pathway: isopentenyl diphosphate from (R)-mevalonate
Step 1 of 3: mevalonate kinase (EC 2.7.1.36). Genes: DM02DRAFT_616271 (A0A2V1DI46)
  (R)-mevalonate + ATP = (R)-5-phosphomevalonate + ADP + H(+) [RHEA:17065]
Step 2 of 3: phosphomevalonate kinase (EC 2.7.4.2). Genes: DM02DRAFT_530487 (A0A2V1DL24)
  (R)-5-phosphomevalonate + ATP = (R)-5-diphosphomevalonate + ADP [RHEA:16341]
Step 3 of 3: diphosphomevalonate decarboxylase (EC 4.1.1.33). Genes: DM02DRAFT_236614 (A0A2V1EE35)
  (R)-5-diphosphomevalonate + ATP = isopentenyl diphosphate + ADP + CO2 + phosphate [RHEA:23732]

Not placed at a step:
Other members. Genes: DM02DRAFT_697746 (A0A2V1D799), DM02DRAFT_687647 (A0A2V1DH37)
